Organism: Mus musculus (translated from human by orthology)
Evidence: text mining, prediction, high-throughput screens or automatic expansion of pathway diagrams; not curated as such by hand

Text-mined or predicted regulation:
- Transcription factors without a cited paper, each regulates transcription of [this gene product]: Arid2, Foxm1, Hbp1, Mybl2, Tcf7 [ReMap, DoRothEA confidence D]; Cebpa, Ctcf, E2f1, E2f4, Ets1, Fos, Foxa1, Gata3, Hnf4a, Mitf, Spi1, Tfap2c [PAZAR, DoRothEA confidence D]; Egr1 [HOCOMOCO, PAZAR, DoRothEA confidence C]

Target: Atl2
Identifier: Q6PA06
Protein name: Atlastin-2